One subsystem of Gut microbiome atlas model msp_0541, a genome-scale metabolic model of unclassified Clostridiales 5 (metagenomic species pangenome msp_0541): 3 reactions.
The model file names no subsystems; reactions are grouped by the subsystem or pathway that their identifiers have in BiGG, VMH, KEGG or MetaCyc, so a group may be only a fragment of its pathway.

1. octanoyl-[acp]:protein N6-octanoyltransferase, EC 2.3.1.181
   Octanoyl-ACP + Apoprotein -> H+ + ACP + Protein N6-(octanoyl)lysine  (cytosol)

2. ATP:lipoate adenylyltransferase, EC 2.7.7.63
   ATP + H+ + Lipoate <-> PPi + Lipoyl-AMP  (cytosol)

3. rxn07585, EC 2.7.7.63
   Lipoyl-AMP + Apoprotein -> AMP + H+ + Protein N6-(lipoyl)lysine  (cytosol)

Subsystem: Lipoic acid metabolism